Organism: Pedobacter ginsenosidimutans. Proteins placed by automatic annotation (unreviewed entries).

Sub-pathway: CoA from (R)-pantothenate
Step 1 of 5: pantothenate kinase (EC 2.7.1.33). Genes: coaX (ASU31_01880, A0A0T5VW10)
  (R)-pantothenate + ATP = (R)-4'-phosphopantothenate + ADP + H(+) [RHEA:16373]
Step 3 of 5: phosphopantothenoylcysteine decarboxylase (EC 4.1.1.36); phosphopantothenate--cysteine ligase (CTP) (EC 6.3.2.5). Genes: coaBC (ASU31_23110, A0A0T5VIQ0)
  N-[(R)-4-phosphopantothenoyl]-L-cysteine + H(+) = (R)-4'-phosphopantetheine + CO2 [RHEA:16793]
  (R)-4'-phosphopantothenate + L-cysteine + CTP = N-[(R)-4-phosphopantothenoyl]-L-cysteine + CMP + diphosphate + H(+) [RHEA:19397]
Step 4 of 5: pantetheine-phosphate adenylyltransferase (EC 2.7.7.3). Genes: coaD (ASU31_16475, A0A0T5VM07)
  (R)-4'-phosphopantetheine + ATP + H(+) = 3'-dephospho-CoA + diphosphate [RHEA:19801]
Step 5 of 5: dephospho-CoA kinase (EC 2.7.1.24). Genes: coaE (ASU31_17015, A0A0T5VME6)
  3'-dephospho-CoA + ATP = ADP + CoA + H(+) [RHEA:18245]

Pathway: coenzyme A biosynthesis (cofactor biosynthesis) in Pedobacter ginsenosidimutans.
